Fatty acid activation in Terrimicrobium sacchariphilum NM 5
Subsystem of EMBL GEMs Terrimicrobium sacchariphilum NM 5, a genome-scale metabolic model of Terrimicrobium sacchariphilum NM 5. It holds 3 reactions and 2 genes.
The model file names no subsystems; reactions are grouped by the subsystem or pathway that their identifiers have in BiGG, VMH, KEGG or MetaCyc, so a group may be only a fragment of its pathway.

reaction | equation | compartment | EC | gene rule | PMID
FACOAL160: Fatty acid  CoA ligase  hexadecanoate | ATP + Coenzyme A + Hexadecanoate (n-C16:0) -> AMP + Palmitoyl-CoA (n-C16:0CoA) + Diphosphate | cytosol | 6.2.1.3 | WP_075079468.1 or WP_075080472.1 | -
FACOAL161: Fatty acid  CoA ligase  hexadecenoate | ATP + Coenzyme A + Hexadecenoate (n-C16:1) -> AMP + Hexadecenoyl-CoA (n-C16:1CoA) + Diphosphate | cytosol | - | WP_075079468.1 | -
FACOAL181: Fatty acid  CoA ligase  octadecenoate | ATP + Coenzyme A + Octadecenoate (n-C18:1) -> AMP + Octadecenoyl-CoA (n-C18:1CoA) + Diphosphate | cytosol | - | WP_075079468.1 | -

Genes: WP_075079468.1, WP_075080472.1